L-threonine biosynthesis in Azospirillum palustre

Class: Amino-acid biosynthesis. Proteins placed by automatic annotation (unreviewed entries).

Sub-pathway: L-threonine from L-aspartate
Step 1 of 5: aspartate kinase (EC 2.7.2.4). Genes: CRT60_34205 (A0A2B8BAH6)
  L-aspartate + ATP = 4-phospho-L-aspartate + ADP [RHEA:23776]
Step 2 of 5: aspartate-semialdehyde dehydrogenase (EC 1.2.1.11). Genes: asd (CRT60_24350, A0A2B8B5H6), asd (CRT60_28295, A0A2B8B7S2)
  L-aspartate 4-semialdehyde + phosphate + NADP(+) = 4-phospho-L-aspartate + NADPH + H(+) [RHEA:24284]
Step 4 of 5: homoserine kinase (EC 2.7.1.39). Genes: thrB (CRT60_28835, A0A2B8B9B6)
  L-homoserine + ATP = O-phospho-L-homoserine + ADP + H(+) [RHEA:13985]
Step 5 of 5: threonine synthase (EC 4.2.3.1). Genes: CRT60_30965 (A0A2B8B8H8)
  O-phospho-L-homoserine + H2O = L-threonine + phosphate [RHEA:10840]

Not placed at a step:
Other members. Genes: CRT60_30175 (A0A2B8B9Q3)
